Pathway: Ubiquinone and other terpenoid-quinone biosynthesis - Pungitius pungitius (ninespine stickleback)
KEGG pathway ppug00130
Organism: Pungitius pungitius (ninespine stickleback) (Eukaryotes > Animals > Fishes > other Teleostei)
Genes are placed on KEGG's reference pathway by orthology. The organism may not use every step.
Class: Metabolism > Metabolism of cofactors and vitamins

[Ubiquinone biosynthesis, eukaryotes, 4-hydroxybenzoate + polyprenyl-PP => ubiquinone (module M00128, complete in this genome)]
Step 1: 4-Hydroxybenzoate + all-trans-Polyprenyl diphosphate => 4-Hydroxy-3-polyprenylbenzoate. all-trans-Polyprenyl diphosphate + 4-Hydroxybenzoate <=> 4-Hydroxy-3-polyprenylbenzoate + Diphosphate (R05000, EC 2.5.1.39). Catalysed by 4-hydroxybenzoate polyprenyltransferase: coq2 (119224486).
Step 2: 4-Hydroxy-3-polyprenylbenzoate => 3,4-Dihydroxy-5-polyprenylbenzoate. 4-Hydroxy-3-polyprenylbenzoate + 2 Reduced [2Fe-2S] ferredoxin + Oxygen + 2 H+ <=> 3,4-Dihydroxy-5-polyprenylbenzoate + 2 Oxidized [2Fe-2S] ferredoxin + H2O (R08770, EC 1.14.15.45). Catalysed by 4-hydroxy-3-polyprenylbenzoate 5-hydroxylase / 2-methoxy-6-polyprenylphenol 4-hydroxylase: coq6 (119227183).
Step 3: 3,4-Dihydroxy-5-polyprenylbenzoate => 3-Methoxy-4-hydroxy-5-polyprenylbenzoate. 3,4-Dihydroxy-5-polyprenylbenzoate + S-Adenosyl-L-methionine <=> 3-Methoxy-4-hydroxy-5-polyprenylbenzoate + S-Adenosyl-L-homocysteine (R08771, EC 2.1.1.114). Catalysed by polyprenyldihydroxybenzoate methyltransferase / 3-demethylubiquinol 3-O-methyltransferase: coq3 (119197747).
Step 4: 3-Methoxy-4-hydroxy-5-polyprenylbenzoate => 2-Polyprenyl-6-methoxyphenol. 3-Methoxy-4-hydroxy-5-polyprenylbenzoate <=> 2-Polyprenyl-6-methoxyphenol + CO2 (R08772, EC 4.1.1.130). Catalysed by 4-hydroxy-3-methoxy-5-polyprenylbenzoate decarboxylase: coq4 (119226961).
Step 5: 2-Polyprenyl-6-methoxyphenol => 2-Methoxy-6-all-trans-polyprenyl-1,4-benzoquinol. 2-Polyprenyl-6-methoxyphenol + 2 Reduced [2Fe-2S] ferredoxin + Oxygen + 2 H+ <=> 2-Methoxy-6-all-trans-polyprenyl-1,4-benzoquinol + 2 Oxidized [2Fe-2S] ferredoxin + H2O (R13426, EC 1.14.15.46). Catalysed by 4-hydroxy-3-polyprenylbenzoate 5-hydroxylase / 2-methoxy-6-polyprenylphenol 4-hydroxylase: coq6.
Step 6: 2-Methoxy-6-all-trans-polyprenyl-1,4-benzoquinol => 5-Methoxy-2-methyl-3-(all-trans-polyprenyl)benzene-1,4-diol. S-Adenosyl-L-methionine + 2-Methoxy-6-all-trans-polyprenyl-1,4-benzoquinol <=> S-Adenosyl-L-homocysteine + 5-Methoxy-2-methyl-3-(all-trans-polyprenyl)benzene-1,4-diol (R09737, EC 2.1.1.201). Catalysed by 2-methoxy-6-polyprenyl-1,4-benzoquinol methylase: coq5 (119225176).
Step 7: 5-Methoxy-2-methyl-3-(all-trans-polyprenyl)benzene-1,4-diol <=> 2-Polyprenyl-3-methyl-6-methoxy-1,4-benzoquinone. Reaction R13456. No gene is listed for this step.
Step 8: 2-Polyprenyl-3-methyl-6-methoxy-1,4-benzoquinone => 2-Polyprenyl-3-methyl-5-hydroxy-6-methoxy-1,4-benzoquinone. 2-Polyprenyl-3-methyl-6-methoxy-1,4-benzoquinone + NADH + Oxygen <=> 2-Polyprenyl-3-methyl-5-hydroxy-6-methoxy-1,4-benzoquinone + NAD+ + H2O (R13408, EC 1.14.13.253). Catalysed by 3-demethoxyubiquinone 3-hydroxylase (NADH): coq7 (119217751).
Step 9: 2-Polyprenyl-3-methyl-5-hydroxy-6-methoxy-1,4-benzoquinone <=> Ubiquinone. 2-Polyprenyl-3-methyl-5-hydroxy-6-methoxy-1,4-benzoquinone + S-Adenosyl-L-methionine <=> Ubiquinone + S-Adenosyl-L-homocysteine (R08781, EC 2.1.1.64). Catalysed by polyprenyldihydroxybenzoate methyltransferase / 3-demethylubiquinol 3-O-methyltransferase: coq3.

[Further reactions]
5-Methoxy-2-methyl-3-(all-trans-polyprenyl)benzene-1,4-diol => 3-Demethylubiquinol. 5-Methoxy-2-methyl-3-(all-trans-polyprenyl)benzene-1,4-diol + Reduced acceptor + Oxygen <=> 3-Demethylubiquinol + Acceptor + H2O (R12067, EC 1.14.99.60). Catalysed by 3-demethoxyubiquinol 3-hydroxylase: coq7.
Phylloquinol => Vitamin K1 epoxide. Gla protein + Vitamin K1 epoxide + H2O <=> Gla protein precursor + Phylloquinol + CO2 + Oxygen (R05144, EC 4.1.1.90). Catalysed by vitamin K-dependent gamma-carboxylase: ggcx (119226506).
Vitamin K1 epoxide => Phylloquinone. Phylloquinone + Oxidized dithiothreitol + H2O <=> Vitamin K1 epoxide + Dithiothreitol (R03511, EC 1.17.4.4). Catalysed by vitamin-K-epoxide reductase (warfarin-sensitive): vkorc1 (119212699), vkorc1l1 (119215732).
Links 2-Polyprenyl-3-methyl-6-methoxy-1,4-benzoquinone and 2-Polyprenyl-3-methyl-5-hydroxy-6-methoxy-1,4-benzoquinone. 2-Polyprenyl-3-methyl-6-methoxy-1,4-benzoquinone + Reduced acceptor + Oxygen <=> 2-Polyprenyl-3-methyl-5-hydroxy-6-methoxy-1,4-benzoquinone + Acceptor + H2O (R08775, EC 1.14.13.-). Catalysed by 3-demethoxyubiquinol 3-hydroxylase: coq7.
Menaquinol => 2,3-Epoxymenaquinone. 2,3-Epoxymenaquinone + Gla protein + H2O <=> Menaquinol + Gla protein precursor + CO2 + Oxygen (R09991, EC 4.1.1.90). Catalysed by vitamin K-dependent gamma-carboxylase: ggcx.
2,3-Epoxymenaquinone => Menaquinone. 2,3-Epoxymenaquinone + Dithiothreitol <=> Menaquinone + Oxidized dithiothreitol + H2O (R09992, EC 1.17.4.4). Catalysed by vitamin-K-epoxide reductase (warfarin-sensitive): vkorc1, vkorc1l1.
L-Tyrosine => 3-(4-Hydroxyphenyl)pyruvate. L-Tyrosine + 2-Oxoglutarate <=> 3-(4-Hydroxyphenyl)pyruvate + L-Glutamate (R00734, EC 2.6.1.5). Catalysed by tyrosine aminotransferase: tat (119195931).
3-(4-Hydroxyphenyl)pyruvate => Homogentisate. 3-(4-Hydroxyphenyl)pyruvate + Oxygen <=> Homogentisate + CO2 (R02521, EC 1.13.11.27). Catalysed by 4-hydroxyphenylpyruvate dioxygenase: hpda (119215781), hpdb (119224525).
2-Hexaprenyl-3-methyl-5-hydroxy-6-methoxy-1,4-benzoquinone => Ubiquinone. 2-Hexaprenyl-3-methyl-5-hydroxy-6-methoxy-1,4-benzoquinone + S-Adenosyl-L-methionine <=> Ubiquinone-6 + S-Adenosyl-L-homocysteine (R02175, EC 2.1.1.64). Catalysed by polyprenyldihydroxybenzoate methyltransferase / 3-demethylubiquinol 3-O-methyltransferase: coq3.
S-Adenosyl-L-methionine + 3-Demethylubiquinone-9 <=> S-Adenosyl-L-homocysteine + Ubiquinone-9 (R07235, EC 2.1.1.64). Catalysed by polyprenyldihydroxybenzoate methyltransferase / 3-demethylubiquinol 3-O-methyltransferase: coq3.
2-Polyprenyl-6-methoxyphenol + Oxygen <=> 2-Polyprenyl-6-methoxy-1,4-benzoquinone + H2O (R08773, EC 1.14.13.-). Catalysed by 4-hydroxy-3-polyprenylbenzoate 5-hydroxylase / 2-methoxy-6-polyprenylphenol 4-hydroxylase: coq6.
2-Polyprenyl-6-methoxy-1,4-benzoquinone + S-Adenosyl-L-methionine <=> 2-Polyprenyl-3-methyl-6-methoxy-1,4-benzoquinone + S-Adenosyl-L-homocysteine (R08774). Catalysed by 2-methoxy-6-polyprenyl-1,4-benzoquinol methylase: coq5.

[Modules complete in this genome]
Ubiquinone biosynthesis, eukaryotes, 4-hydroxybenzoate + polyprenyl-PP => ubiquinone (M00128)
